A KEGG organism pathway
Organism: Paraburkholderia xenovorans LB400 (Prokaryotes > Bacteria > Betaproteobacteria > Paraburkholderia)
Projected from a reference pathway through KEGG orthologs, so not all of it need apply to this organism.

Genes:
- Bxe_A3539: Alpha-methylacyl-CoA racemase [K01796; EC 5.1.99.4]
- Bxe_B2372: Alpha-methylacyl-CoA racemase [K01796; EC 5.1.99.4]
- Bxe_B2731: Alpha-methylacyl-CoA racemase [K01796; EC 5.1.99.4]
- Bxe_C0282: Alpha-methylacyl-CoA racemase [K01796; EC 5.1.99.4]
- Bxe_A0474: Putative long-chain-fatty-acid-CoA-ligase, FadD [K01897; EC 6.2.1.3]
- Bxe_A2746: Putative long chain fatty acid CoA ligase [K01897; EC 6.2.1.3]
- Bxe_A2778: Putative long chain fatty-acid CoA \ligase(Long-chain acyl-CoA synthetase) [K01897; EC 6.2.1.3]
- Bxe_B2539: Putative acyl-CoA synthetase [K01897; EC 6.2.1.3]
- Bxe_C0318: Putative AMP-dependent synthetase and ligase [K01897; EC 6.2.1.3]
- Bxe_C0867: Putative AMP-dependent synthetase and ligase [K01897; EC 6.2.1.3]
- Bxe_A2188: Putative phosphohydrolase, MutT/NUDIX [K03426; EC 3.6.1.22]
- Bxe_B3001: Serine--glyoxylate transaminase [K00830; EC 2.6.1.44, 2.6.1.45, 2.6.1.51]
- Bxe_A0797: isocitrate dehydrogenase (NADP) [K00031; EC 1.1.1.42]
- Bxe_B0532: Isocitrate dehydrogenase NADP-dependent, monomeric type [K00031; EC 1.1.1.42]
- Bxe_A2729: hydroxymethylglutaryl-CoA lyase [K01640; EC 4.1.3.4]
- Bxe_A4270: hydroxymethylglutaryl-CoA lyase [K01640; EC 4.1.3.4]
- Bxe_A3458: Putative catalase [K03781; EC 1.11.1.6]
- Bxe_A3986: Catalase [K03781; EC 1.11.1.6]
- Bxe_B1215: Catalase [K03781; EC 1.11.1.6]
- Bxe_B1668: Putative catalase [K03781; EC 1.11.1.6]
- Bxe_A3479: Putative copper/zinc superoxide dismutase [K04565; EC 1.15.1.1]
- Bxe_A0769: Superoxide dismutase [K04564; EC 1.15.1.1]
- Bxe_C1205: putative superoxide dismutase [K04564; EC 1.15.1.1]
- Bxe_A4369: Conserved hypothetical protein

This pathway is Peroxisome - Paraburkholderia xenovorans LB400.
KEGG pathway bxe04146
Class: Cellular Processes > Transport and catabolism

Peroxisomes are essential organelles that play a key role in redox signalling and lipid homeostasis. They contribute to many crucial metabolic processes such as fatty acid oxidation, biosynthesis of ether lipids and free radical detoxification. The biogenesis of peroxisomes starts with the early peroxins PEX3, PEX16 and PEX19 and proceeds via several steps. The import of membrane proteins into peroxisomes needs PEX19 for recognition, targeting and insertion via docking at PEX3. Matrix proteins in the cytosol are recognized by peroxisomal targeting signals (PTS) and transported to the docking complex at the peroxisomal membrane. Peroxisomes' deficiencies lead to severe and often fatal inherited peroxisomal disorders (PD). PDs are usually classified in two groups. The first group is disorders of peroxisome biogenesis which include Zellweger syndrome, and the second group is single peroxisomal enzyme deficiencies.
